Pediococcus siamensis LMG 24279

Carbohydrate-active enzymes of this genome, by CAZy family (locus or protein name [GenBank protein]).
Taxonomy ID: 381829
Lineage: cellular organisms; Bacteria; Bacillati; Bacillota; Bacilli; Lactobacillales; Lactobacillaceae; Pediococcus
Glycoside Hydrolases (GH) in 33 proteins; GlycosylTransferases (GT) in 26 proteins; Carbohydrate Esterases (CE) in 1 proteins; Carbohydrate-Binding Modules (CBM) in 5 proteins

GH1 (12): ACLJJ6_00360 [XNN31579.1]; ACLJJ6_09220 [XNN31228.1]; ACLJJ6_09030 [XNN31191.1]; ACLJJ6_00365 [XNN31580.1]; ACLJJ6_09800 [XNN31334.1]; ACLJJ6_08995 [XNN31184.1]; ACLJJ6_00310 [XNN31569.1]; ACLJJ6_00630 [XNN31629.1]; ACLJJ6_00720 (LacG) [XNN31647.1]; ACLJJ6_00635 [XNN31630.1]; ACLJJ6_10250 [XNN31415.1]; ACLJJ6_00750 (LacG) [XNN31653.1]
GH3 (1): ACLJJ6_08670 [XNN31123.1]
GH4 (1): ACLJJ6_02845 [XNN32035.1]
GH13 (5): ACLJJ6_08355 (fragment) [XNN32546.1]; ACLJJ6_09675 (TreC) [XNN31309.1]; ACLJJ6_08350 [XNN31063.1]; ACLJJ6_08280 [XNN31050.1]; ACLJJ6_09415 (fragment) [XNN32553.1]
GH25 (2): ACLJJ6_06500 [XNN30731.1]; ACLJJ6_00110 [XNN31530.1]
GH31 (1): ACLJJ6_09410 [XNN31262.1]
GH39 (1): ACLJJ6_05305 [XNN32566.1]
GH42 (1): ACLJJ6_09245 [XNN31233.1]
GH53 (1): ACLJJ6_00340 [XNN31575.1]
GH65 (1): ACLJJ6_08320 [XNN31057.1]
GH73 (2): ACLJJ6_07110 [XNN30838.1]; ACLJJ6_06580 [XNN32537.1]
GH78 (2): ACLJJ6_05215 [XNN32471.1]; ACLJJ6_02040 [XNN31893.1]
GH126 (1): ACLJJ6_00220 [XNN31552.1]
GH170 (2): ACLJJ6_10755 [XNN31505.1]; ACLJJ6_08970 [XNN31179.1]
GT2 (8): ACLJJ6_08550 [XNN31101.1]; ACLJJ6_00240 [XNN32565.1]; ACLJJ6_10950 [XNN32574.1]; ACLJJ6_09460 [XNN31269.1]; ACLJJ6_09055 [XNN31196.1]; ACLJJ6_09060 [XNN31197.1]; ACLJJ6_10435 (fragment) [XNN31448.1]; ACLJJ6_06440 [XNN30722.1]
GT4 (6): ACLJJ6_01675 [XNN31823.1]; ACLJJ6_06215 [XNN30683.1]; ACLJJ6_06025 [XNN30668.1]; ACLJJ6_00290 [XNN31565.1]; ACLJJ6_01680 (Asp1) [XNN31824.1]; ACLJJ6_06210 [XNN32529.1]
GT8 (1): ACLJJ6_00215 [XNN31551.1]
GT26 (1): ACLJJ6_07795 [XNN30967.1]
GT28 (1): ACLJJ6_03740 (MurG) [XNN32194.1]
GT51 (2): ACLJJ6_05915 [XNN30648.1]; ACLJJ6_05075 [XNN32445.1]
GT111 (1): ACLJJ6_06445 [XNN30723.1]
GT113 (1): ACLJJ6_06405 [XNN30715.1]
GT119 (2): ACLJJ6_03055 [XNN32515.1]; ACLJJ6_03900 [XNN32224.1]
GT125 (1): ACLJJ6_06400 [XNN30714.1]
GTnc (2): ACLJJ6_02805 [XNN32027.1]; ACLJJ6_02800 [XNN32026.1]
CE9 (1): ACLJJ6_07805 (NagA) [XNN30969.1]
CBM50 (4): ACLJJ6_04670 [XNN32370.1]; ACLJJ6_10230 [XNN31412.1]; ACLJJ6_08400 [XNN31071.1]; ACLJJ6_08390 [XNN31069.1]
CBM50+CBM50 (1): ACLJJ6_03860 [XNN32217.1]